Fatty acid biosynthesis (unsaturated) in Seriola dumerili
Subsystem of 41447 (GEMsforTrophicLevels), a genome-scale metabolic model of Seriola dumerili. It holds 32 reactions and 19 genes.

1. HMR_2305, EC 2.3.1.199
   H+ + malonyl-CoA + oleoyl-CoA => 3-oxo-11-cis-eicosenoyl-CoA + CO2 + CoA  (cytosol)
   Genes: elovl7a or elovl6 or LOC111224204 or elovl1b or ENSSDUG00000007118 or LOC111220434 or elovl1a or elovl4b or elovl4a or elovl5
   Evidence: PMID 10970790

2. HMR_2307, EC 1.1.1.330
   3-oxo-11-cis-eicosenoyl-CoA + H+ + NADPH => 3(S)-hydroxy-11-cis-eicosenoyl-CoA + NADP+  (cytosol)
   Genes: hsd17b12a or hsd17b12b
   Evidence: PMID 10970790

3. HMR_2309, EC 4.2.1.134
   3(S)-hydroxy-11-cis-eicosenoyl-CoA => H2O + trans,cis-2,11-eicosadienoyl-CoA  (cytosol)
   Genes: hacd4 or hacd1 or hacd3 or hacd2 or LOC111223732
   Evidence: PMID 10970790

4. HMR_2311, EC 1.3.1.93
   H+ + NADPH + trans,cis-2,11-eicosadienoyl-CoA => (11Z)-eicosenoyl-CoA + NADP+  (cytosol)
   Genes: tecrb or tecra
   Evidence: PMID 10970790

5. HMR_2315, EC 2.3.1.199
   (11Z)-eicosenoyl-CoA + H+ + malonyl-CoA => 3-oxo-13cis-docosenoyl-CoA + CO2 + CoA  (cytosol)
   Genes: elovl7a or elovl6 or LOC111224204 or elovl1b or ENSSDUG00000007118 or LOC111220434 or elovl1a or elovl4b or elovl4a or elovl5
   Evidence: PMID 10970790

6. HMR_2317, EC 1.1.1.330
   3-oxo-13cis-docosenoyl-CoA + H+ + NADPH => 3(S)-hydroxy-13-cis-docosenoyl-CoA + NADP+  (cytosol)
   Genes: hsd17b12a or hsd17b12b
   Evidence: PMID 10970790

7. HMR_2319, EC 4.2.1.134
   3(S)-hydroxy-13-cis-docosenoyl-CoA => H2O + trans,cis-2,13-docosadienoyl-CoA  (cytosol)
   Genes: hacd4 or hacd1 or hacd3 or hacd2 or LOC111223732
   Evidence: PMID 10970790

8. HMR_2321, EC 1.3.1.93
   H+ + NADPH + trans,cis-2,13-docosadienoyl-CoA => (13Z)-docosenoyl-CoA + NADP+  (cytosol)
   Genes: tecrb or tecra
   Evidence: PMID 10970790

9. HMR_2324, EC 2.3.1.199
   (13Z)-docosenoyl-CoA + H+ + malonyl-CoA => 3-oxo-cis-15-tetracosaenoyl-CoA + CO2 + CoA  (cytosol)
   Genes: elovl7a or elovl6 or LOC111224204 or elovl1b or ENSSDUG00000007118 or LOC111220434 or elovl1a or elovl4b or elovl4a or elovl5
   Evidence: PMID 10970790

10. HMR_2326, EC 1.1.1.330
   3-oxo-cis-15-tetracosaenoyl-CoA + H+ + NADPH => 3(S)-hydroxy-cis-15-tetracosaenoyl-CoA + NADP+  (cytosol)
   Genes: hsd17b12a or hsd17b12b
   Evidence: PMID 10970790

11. HMR_2328, EC 4.2.1.134
   3(S)-hydroxy-cis-15-tetracosaenoyl-CoA => H2O + trans,cis-2,15-tetracosadienoyl-CoA  (cytosol)
   Genes: hacd4 or hacd1 or hacd3 or hacd2 or LOC111223732
   Evidence: PMID 10970790

12. HMR_2330, EC 1.3.1.93
   H+ + NADPH + trans,cis-2,15-tetracosadienoyl-CoA => (15Z)-tetracosenoyl-CoA + NADP+  (cytosol)
   Genes: tecrb or tecra
   Evidence: PMID 10970790

13. Very-Long-Chain 3-Oxoacyl Coenzyme A Synthase (HMR_2332), EC 2.3.1.199
   (15Z)-tetracosenoyl-CoA + H+ + malonyl-CoA => 3-oxo-hexacosenoyl-CoA + CO2 + CoA  (cytosol)
   Genes: elovl7a or elovl6 or LOC111224204 or elovl1b or ENSSDUG00000007118 or LOC111220434 or elovl1a or elovl4b or elovl4a or elovl5
   Evidence: PMID 10970790

14. Very-Long-Chain 3-Oxoacyl Coenzyme A Reductase (HMR_2334), EC 1.1.1.330
   3-oxo-hexacosenoyl-CoA + H+ + NADPH => 3(S)-hydroxy-hexacosenoyl-CoA + NADP+  (cytosol)
   Genes: hsd17b12a or hsd17b12b
   Evidence: PMID 10970790

15. Very-Long-Chain (3R)-3-Hydroxyacyl Coenzyme A Dehydratase (HMR_2336), EC 4.2.1.134
   3(S)-hydroxy-hexacosenoyl-CoA => H2O + trans,cis-2,17-hexacosadienoyl-CoA  (cytosol)
   Genes: hacd4 or hacd1 or hacd3 or hacd2 or LOC111223732
   Evidence: PMID 10970790

16. Very-Long-Chain Enoyl Coenzyme A Reductase (HMR_2338), EC 1.3.1.93
   H+ + NADPH + trans,cis-2,17-hexacosadienoyl-CoA => hexacosenoyl-CoA + NADP+  (cytosol)
   Genes: tecrb or tecra
   Evidence: PMID 10970790

17. Very-Long-Chain 3-Oxoacyl Coenzyme A Synthase (HMR_2342), EC 2.3.1.199
   cis-vaccenoyl-CoA + H+ + malonyl-CoA => 3-oxo-13-cis-eicosenoyl-CoA + CO2 + CoA  (cytosol)
   Genes: elovl7a or elovl6 or LOC111224204 or elovl1b or ENSSDUG00000007118 or LOC111220434 or elovl1a or elovl4b or elovl4a or elovl5
   Evidence: PMID 10970790

18. Very-Long-Chain 3-Oxoacyl Coenzyme A Reductase (HMR_2343), EC 1.1.1.330
   3-oxo-13-cis-eicosenoyl-CoA + H+ + NADPH => 3(S)-hydroxy-13-cis-eicosenoyl-CoA + NADP+  (cytosol)
   Genes: hsd17b12a or hsd17b12b
   Evidence: PMID 10970790

19. Very-Long-Chain (3R)-3-Hydroxyacyl Coenzyme A Dehydratase (HMR_2344), EC 4.2.1.134
   3(S)-hydroxy-13-cis-eicosenoyl-CoA => H2O + trans,cis-2,13-eicosadienoyl-CoA  (cytosol)
   Genes: hacd4 or hacd1 or hacd3 or hacd2 or LOC111223732
   Evidence: PMID 10970790

20. Very-Long-Chain Enoyl Coenzyme A Reductase (HMR_2345), EC 1.3.1.93
   H+ + NADPH + trans,cis-2,13-eicosadienoyl-CoA => (13Z)-eicosenoyl-CoA + NADP+  (cytosol)
   Genes: tecrb or tecra
   Evidence: PMID 10970790

21. Very-Long-Chain 3-Oxoacyl Coenzyme A Synthase (HMR_2347), EC 2.3.1.199
   (7Z)-octadecenoyl-CoA + H+ + malonyl-CoA => 3-oxo-9-cis-eicosenoyl-CoA + CO2 + CoA  (cytosol)
   Genes: elovl7a or elovl6 or LOC111224204 or elovl1b or ENSSDUG00000007118 or LOC111220434 or elovl1a or elovl4b or elovl4a or elovl5
   Evidence: PMID 10970790

22. Very-Long-Chain 3-Oxoacyl Coenzyme A Reductase (HMR_2348), EC 1.1.1.330
   3-oxo-9-cis-eicosenoyl-CoA + H+ + NADPH => 3(S)-hydroxy-9-cis-eicosenoyl-CoA + NADP+  (cytosol)
   Genes: hsd17b12a or hsd17b12b
   Evidence: PMID 10970790

23. Very-Long-Chain (3R)-3-Hydroxyacyl Coenzyme A Dehydratase (HMR_2349), EC 4.2.1.134
   3(S)-hydroxy-9-cis-eicosenoyl-CoA => H2O + trans,cis-2,9-eicosadienoyl-CoA  (cytosol)
   Genes: hacd4 or hacd1 or hacd3 or hacd2 or LOC111223732
   Evidence: PMID 10970790

24. Very-Long-Chain Enoyl Coenzyme A Reductase (HMR_2350), EC 1.3.1.93
   H+ + NADPH + trans,cis-2,9-eicosadienoyl-CoA => 9-eicosenoyl-CoA + NADP+  (cytosol)
   Genes: tecrb or tecra
   Evidence: PMID 10970790

25. Very-Long-Chain 3-Oxoacyl Coenzyme A Synthase (HMR_2353), EC 2.3.1.199
   9-eicosenoyl-CoA + H+ + malonyl-CoA => 3-oxo-11cis-docosenoyl-CoA + CO2 + CoA  (cytosol)
   Genes: elovl7a or elovl6 or LOC111224204 or elovl1b or ENSSDUG00000007118 or LOC111220434 or elovl1a or elovl4b or elovl4a or elovl5
   Evidence: PMID 10970790

26. Very-Long-Chain 3-Oxoacyl Coenzyme A Reductase (HMR_2354), EC 1.1.1.330
   3-oxo-11cis-docosenoyl-CoA + H+ + NADPH => 3(S)-hydroxy-11-cis-docosenoyl-CoA + NADP+  (cytosol)
   Genes: hsd17b12a or hsd17b12b
   Evidence: PMID 10970790

27. Very-Long-Chain (3R)-3-Hydroxyacyl Coenzyme A Dehydratase (HMR_2355), EC 4.2.1.134
   3(S)-hydroxy-11-cis-docosenoyl-CoA => H2O + trans,cis-2,11-docosadienoyl-CoA  (cytosol)
   Genes: hacd4 or hacd1 or hacd3 or hacd2 or LOC111223732
   Evidence: PMID 10970790

28. Very-Long-Chain Enoyl Coenzyme A Reductase (HMR_2356), EC 1.3.1.93
   H+ + NADPH + trans,cis-2,11-docosadienoyl-CoA => (11Z)-docosenoyl-CoA + NADP+  (cytosol)
   Genes: tecrb or tecra
   Evidence: PMID 10970790

29. Very-Long-Chain 3-Oxoacyl Coenzyme A Synthase (HMR_2361), EC 2.3.1.199
   (6Z,9Z)-octadecadienoyl-CoA + H+ + malonyl-CoA => 3-oxo-eicosadienoyl-CoA + CO2 + CoA  (cytosol)
   Genes: elovl7a or elovl6 or LOC111224204 or elovl1b or ENSSDUG00000007118 or LOC111220434 or elovl1a or elovl4b or elovl4a or elovl5
   Evidence: PMID 10970790

30. Very-Long-Chain 3-Oxoacyl Coenzyme A Reductase (HMR_2362), EC 1.1.1.330
   3-oxo-eicosadienoyl-CoA + H+ + NADPH => 3(S)-hydroxy-3-oxo-eicosadienoyl-CoA + NADP+  (cytosol)
   Genes: hsd17b12a or hsd17b12b
   Evidence: PMID 10970790

31. Very-Long-Chain (3R)-3-Hydroxyacyl Coenzyme A Dehydratase (HMR_2363), EC 4.2.1.134
   3(S)-hydroxy-3-oxo-eicosadienoyl-CoA => H2O + trans,cis-2,8,11-eicosatrienoyl-CoA  (cytosol)
   Genes: hacd4 or hacd1 or hacd3 or hacd2 or LOC111223732
   Evidence: PMID 10970790

32. Very-Long-Chain Enoyl Coenzyme A Reductase (HMR_2364), EC 1.3.1.93
   H+ + NADPH + trans,cis-2,8,11-eicosatrienoyl-CoA => (8Z,11Z)-eicosadienoyl-CoA + NADP+  (cytosol)
   Genes: tecrb or tecra
   Evidence: PMID 10970790